L-threonine degradation via oxydo-reductase pathway in Streptomyces griseoloalbus

Class: Amino-acid degradation. Proteins placed by automatic annotation (unreviewed entries).

Sub-pathway: glycine from L-threonine
Step 1 of 2: L-threonine 3-dehydrogenase (EC 1.1.1.103). Genes: tdh (FHS32_002337, A0A7W8BN15)
  L-threonine + NAD(+) = (2S)-2-amino-3-oxobutanoate + NADH + H(+) [RHEA:13161]
Step 2 of 2: glycine C-acetyltransferase (EC 2.3.1.29). Genes: kbl (FHS32_002338, A0A7W8BLF2)
  glycine + acetyl-CoA = (2S)-2-amino-3-oxobutanoate + CoA [RHEA:20736]
